Organism: Calamus simplicifolius
Source: MapMan bin assignment (PLAZA 5.0)

Mediator (2):
CALSI_Maker00030267, CALSI_Maker00022936

Mediator (2):
CALSI_Maker00031445, CALSI_Maker00021620

Holliday junction resolvase (2):
CALSI_Maker00014849, CALSI_Maker00050682

MapMan bin: Cell cycle organisation > organellar DNA replication > DNA recombination
Identifier: 13.5.7
Parent bin: Cell cycle organisation > organellar DNA replication
Child terms with annotated genes: Cell cycle organisation > organellar DNA replication > DNA recombination > recombination mediator (Whirly) (2); Cell cycle organisation > organellar DNA replication > DNA recombination > recombination mediator (RAD52) (2); Cell cycle organisation > organellar DNA replication > DNA recombination > Holliday junction resolvase (MOC1) (2)
